MapMan bin: Photosynthesis > photophosphorylation > photosystem II > LHC-II complex > component LHCb5
Species: Pisum sativum
Database: MapMan bin assignment (PLAZA 5.0)
Identifier: 1.1.1.1.3
Parent bin: Photosynthesis > photophosphorylation > photosystem II > LHC-II complex

Genes assigned to this bin (1):
- Psat1g111960
